Biotin biosynthesis in Methyloradius palustris Zm11

Genome GCF_019703875.1 (Betaproteobacteria); 7 of 8 orthologous groups present.

- UbiE, Ubiquinone/menaquinone biosynthesis C-methylase UbiE/MenG (COG2226): ZMTM_RS03830 (WP_221765003.1, 251 aa), ZMTM_RS06385 (WP_221765439.1, 256 aa), ZMTM_RS08010 (WP_221763384.1, 200 aa), ZMTM_RS10775 (WP_221763850.1, 301 aa), ZMTM_RS12260 (WP_221764114.1, 205 aa)
- CypX, Cytochrome P450 (COG2124; EC 1.14.14.46): ZMTM_RS02760 (WP_221764811.1, 401 aa)
  a C2-C8-saturated long-chain fatty acyl-[ACP] + 2 reduced [flavodoxin] + 3 O2 = 6-carboxyhexanoyl-[ACP] + a fatty aldehyde + 2 oxidized [flavodoxin] + 3 H2O + 3 H(+)
- BioF, 7-keto-8-aminopelargonate synthetase (COG0156; EC 2.3.1.47): ZMTM_RS10785 (WP_221763852.1, 391 aa)
  6-carboxyhexanoyl-[ACP] + L-alanine + H(+) = (8S)-8-amino-7-oxononanoate + holo-[ACP] + CO2
- BioA, Adenosylmethionine-8-amino-7-oxononanoate aminotransferase (COG0161; EC 2.6.1.62): ZMTM_RS01820 (WP_221764645.1, 437 aa), ZMTM_RS06540 (WP_221765465.1, 482 aa), ZMTM_RS06685 (WP_221765493.1, 466 aa)
  (8S)-8-amino-7-oxononanoate + S-adenosyl-L-methionine = S-adenosyl-4-methylsulfanyl-2-oxobutanoate + (7R,8S)-7,8-diammoniononanoate
- BioD, Dethiobiotin synthetase (COG0132; EC 6.3.3.3): ZMTM_RS10770 (WP_221763849.1, 224 aa)
  (7R,8S)-7,8-diammoniononanoate + CO2 + ATP = (4R,5S)-dethiobiotin + ADP + phosphate + 3 H(+)
- BioB, Biotin synthase (COG0502; EC 2.8.1.6): ZMTM_RS10790 (WP_221763853.1, 332 aa)
  (4R,5S)-dethiobiotin + (sulfur carrier)-SH + 2 reduced [2Fe-2S]-[ferredoxin] + 2 S-adenosyl-L-methionine = (sulfur carrier)-H + biotin + 2 5'-deoxyadenosine + 2 L-methionine + 2 oxidized [2Fe-2S]-[ferredoxin]
- BirA2, Biotin-protein ligase (COG0340; EC 6.3.4.15): ZMTM_RS10230 (WP_221763756.1, 326 aa)
  biotin + L-lysyl-[protein] + ATP = N(6)-biotinyl-L-lysyl-[protein] + AMP + diphosphate + H(+)
Not found in this genome: BioW (COG1424)
